Target: Taf13
Organism: Rattus norvegicus (translated from human by orthology)
Identifier: A0A9K3Y8H1

Regulation collected from pathway and interaction resources:
1. Binding partners, no direction known: A0A0G2K4U7 [HuRI, IntAct; PMID 31515488, 32296183]; Taf10 [DIP, HINT, HPRD, Lit-BM-17, Wang; PMID 23292512, 7729427, 30442764, 33795473, 33958484, 36201575, 38127763]; Taf11 [BioGRID, DIP, HINT, HPRD, Lit-BM-17, SPIKE, Wang; PMID 9695952, 7729427, 29111974, 30442764, 33795473, 33958484, 36201575, 38127763, 17145710]; Taf11l1 [BioGRID, DIP, HINT, HPRD, Lit-BM-17, SPIKE, Wang; PMID 9695952, 7729427, 29111974, 30442764, 33795473, 33958484, 36201575, 38127763, 17145710]; Taf12 [HINT, Wang; PMID 30442764, 33795473, 33958484, 33961781, 36201575, 38127763]; Taf4 [HINT, Wang; PMID 33795473, 33958484, 36201575, 38127763]; Tbp [DIP, HINT, HPRD, Wang; PMID 7729427, 19240132, 29111974, 33795473]